# Photosynthesis > photophosphorylation > cytochrome b6/f complex > assembly > CCB cytochrome b6 maturation system (system IV) > assembly factor (CCB4)

Organism: Brassica oleracea
Source: MapMan bin assignment (PLAZA 5.0)

Genes assigned to this bin (1):
- BolC1t03615H

Identifier: 1.1.2.9.1.4
Parent bin: Photosynthesis > photophosphorylation > cytochrome b6/f complex > assembly > CCB cytochrome b6 maturation system (system IV)
